(R)-pantothenate biosynthesis in Agarivorans albus MKT 106

Class: Cofactor biosynthesis. Proteins placed by automatic annotation (unreviewed entries).

Sub-pathway: (R)-pantoate from 3-methyl-2-oxobutanoate
Step 1 of 2: 3-methyl-2-oxobutanoate hydroxymethyltransferase (EC 2.1.2.11). Genes: panB (AALB_3896, R9PUA2)
  (6R)-5,10-methylene-5,6,7,8-tetrahydrofolate + 3-methyl-2-oxobutanoate + H2O = 2-dehydropantoate + (6S)-5,6,7,8-tetrahydrofolate [RHEA:11824]
Step 2 of 2: 2-dehydropantoate 2-reductase (EC 1.1.1.169). Genes: AALB_0642 (R9PGU2)
  (R)-pantoate + NADP(+) = 2-dehydropantoate + NADPH + H(+) [RHEA:16233]

Sub-pathway: beta-alanine from L-aspartate
Step 1 of 1: aspartate 1-decarboxylase (EC 4.1.1.11). Genes: panD (AALB_3894, R9PR39)
  L-aspartate + H(+) = beta-alanine + CO2 [RHEA:19497]

Sub-pathway: (R)-pantothenate from (R)-pantoate and beta-alanine
Step 1 of 1: pantoate--beta-alanine ligase (AMP-forming) (EC 6.3.2.1). Genes: panC (AALB_3895, R9PR89)
  (R)-pantoate + beta-alanine + ATP = (R)-pantothenate + AMP + diphosphate + H(+) [RHEA:10912]
